Fatty acid beta-oxidation in Intrasporangium calvum DSM 43043

Class: Lipid metabolism. Proteins placed by automatic annotation (unreviewed entries).

Member: 3-hydroxyacyl-CoA dehydrogenase (EC 1.1.1.35). Genes: Intca_1914 (E6SBR6)
  a (3S)-3-hydroxyacyl-CoA + NAD(+) = a 3-oxoacyl-CoA + NADH + H(+) [RHEA:22432]
